acyl-[acyl-carrier protein] thioesterase pathway

Organism: Calotropis gigantea
Source: CgiganteaCyc enzyme list, placed on PMN pathways by enzyme name (computationally predicted pathway/genome database)

Identifier: PWY-5142
Synonyms: acyl-ACP thioesterase pathway; acyl-[acp] thioesterase pathway
Pathway class: Fatty Acid and Lipid Biosynthesis
Linked pathways: a fatty acid -> long-chain fatty acid activation
Evidence in the reference record: computational

Summary (from the reference record of this pathway):
Acyl-ACP thioesterase releases free fatty acids from Acyl-ACPs, synthesized from de novo fatty acid biosynthesis (see fatty acid elongation -- saturated). The reaction terminates fatty acid biosynthesis. In plants, fatty acid biosynthesis occurs in the plastid and thus requires plastid-localized acyl-ACP thioesterases. The main products of acyl-ACP thioesterase are oleate (C18:0) and to a lesser extent palmitate (C16:0) in the vegetative tissues of all plants. The released free fatty acids are re-esterified to coenzyme A in the plastid envelope and exported out of plastid. There are two isoforms of acyl-ACP thioesterase, FatA and FatB. Substrate specificity of these isoforms determines the chain length and level of saturated fatty acids in plants. The highest activity of FatA is with C18:1-ACP. FatA has very low activities towards other acyl-ACPs when compared with C18:1-ACP. FatB has highest activity with C16:0-ACP. It also has significant high activity with C18:1-ACP, followed by C18:0-ACP and C16:1-ACP. Kinetics studies of FatA and FatB indicate that their substrate specificities with different acyl-ACPs came from the Kcat values, rather than from Km. Km values of the two isoforms with different substrates are similar, in the micromolar order. Domain swapping of FatA and FatB indicates the N-terminus of the isoforms determines their substrate specificities[PMID 12061798]. For those plants which predominantly accumulate medium-chain length saturated fatty acids in seeds, they evolved with specialized FatB and/or FatA thioesterases[PMID 11337402]. For example, laurate (12:0) is the predominant seed oil in coconut. Correspondingly, the medium-chain specific acyl-ACP thioesterase activity was detected in coconut seeds.

Reaction steps:
1. an acyl-[acyl-carrier protein] + H2O => a fatty acid + a soluble [acyl-carrier protein] + H+ (EC 3.1.2.14; RXN-7902)
   enzyme: acyl-[acp] thioesterase, encoded by CAL_G017371

Genes (1): CAL_G017371
